Pantothenate and CoA biosynthesis - Phytohabitans suffuscus
KEGG pathway psuu00770
Organism: Phytohabitans suffuscus (Prokaryotes > Bacteria > Actinomycetota > Phytohabitans)
Projected from a reference pathway through KEGG orthologs, so not all of it need apply to this organism.
Class: Metabolism > Metabolism of cofactors and vitamins

## Coenzyme A biosynthesis, pantothenate => CoA (module M00120, complete in this genome)
1) Pantothenate => D-4'-Phosphopantothenate. ATP + Pantothenate <=> ADP + D-4'-Phosphopantothenate (R03018, EC 2.7.1.33). Catalysed by type III pantothenate kinase: coaX (Psuf_029390).
2) D-4'-Phosphopantothenate => (R)-4'-Phosphopantothenoyl-L-cysteine. CTP + D-4'-Phosphopantothenate + L-Cysteine <=> CMP + Diphosphate + (R)-4'-Phosphopantothenoyl-L-cysteine (R04231, EC 6.3.2.5). Catalysed by phosphopantothenoylcysteine decarboxylase / phosphopantothenate---cysteine ligase: Psuf_063900.
3) (R)-4'-Phosphopantothenoyl-L-cysteine => Pantetheine 4'-phosphate. (R)-4'-Phosphopantothenoyl-L-cysteine <=> Pantetheine 4'-phosphate + CO2 (R03269, EC 4.1.1.36). Catalysed by phosphopantothenoylcysteine decarboxylase / phosphopantothenate---cysteine ligase: Psuf_063900.
4) Pantetheine 4'-phosphate <=> Dephospho-CoA. ATP + Pantetheine 4'-phosphate <=> Diphosphate + Dephospho-CoA (R03035, EC 2.7.7.3). Catalysed by pantetheine-phosphate adenylyltransferase: coaD (Psuf_048640).
5) Dephospho-CoA => CoA. ATP + Dephospho-CoA <=> ADP + CoA (R00130, EC 2.7.1.24). Catalysed by dephospho-CoA kinase: Psuf_062140.

## Pantothenate biosynthesis, valine/L-aspartate => pantothenate (module M00119, partly present)
1) L-Valine <=> 3-Methyl-2-oxobutanoic acid. L-Valine + 2-Oxoglutarate <=> 3-Methyl-2-oxobutanoic acid + L-Glutamate (R01214, EC 2.6.1.42). Catalysed by branched-chain amino acid aminotransferase: Psuf_048080, ilvE2 (Psuf_085270).
2) 3-Methyl-2-oxobutanoic acid => 2-Dehydropantoate. 5,10-Methylenetetrahydrofolate + 3-Methyl-2-oxobutanoic acid + H2O <=> Tetrahydrofolate + 2-Dehydropantoate (R01226, EC 2.1.2.11). Catalysed by 3-methyl-2-oxobutanoate hydroxymethyltransferase: panB_2 (Psuf_075940), panB_1 (Psuf_013950).
3) 2-Dehydropantoate <=> (R)-Pantoate. (R)-Pantoate + NADP+ <=> 2-Dehydropantoate + NADPH + H+ (R02472, EC 1.1.1.169). Catalysed by 2-dehydropantoate 2-reductase: Psuf_085160, panE-2 (Psuf_086900), Psuf_011840.
4) New starting compound: L-Aspartate => beta-Alanine. Reaction R00489. No gene is listed for this step.
5) (R)-Pantoate + beta-Alanine => Pantothenate. ATP + (R)-Pantoate + beta-Alanine <=> AMP + Diphosphate + Pantothenate (R02473, EC 6.3.2.1). Catalysed by pantoate--beta-alanine ligase: panC (Psuf_029430).

## Further reactions
  3-Aminopropanal => beta-Alanine. 3-Aminopropanal + NAD+ + H2O <=> beta-Alanine + NADH + H+ (R00904, EC 1.2.1.3). Catalysed by aldehyde dehydrogenase (NAD+): Psuf_004050, Psuf_023670, Psuf_025850.
  CoA + Apo-[acyl-carrier protein] => Acyl-carrier protein + Adenosine 3',5'-bisphosphate. CoA + Apo-[acyl-carrier protein] <=> Adenosine 3',5'-bisphosphate + Acyl-carrier protein (R01625, EC 2.7.8.7, 2.7.8.-). Catalysed by holo-[acyl-carrier protein] synthase: acpS (Psuf_041110); 4'-phosphopantetheinyl transferase: Psuf_064690, sfp (Psuf_070060).
  Pyruvate => (S)-2-Acetolactate. (S)-2-Acetolactate + CO2 <=> 2 Pyruvate (R00226, EC 2.2.1.6). Catalysed by acetolactate synthase I/II/III large subunit: ilvB_3 (Psuf_047990), ilvB_4 (Psuf_067440), Psuf_076160, Psuf_087760, ilvB_1 (Psuf_003700), Psuf_018590; acetolactate synthase I/III small subunit: ilvH (Psuf_048000).
  (S)-2-Acetolactate => (R)-2,3-Dihydroxy-3-methylbutanoate. (R)-2,3-Dihydroxy-3-methylbutanoate + NADP+ <=> (S)-2-Acetolactate + NADPH + H+ (R04439, EC 1.1.1.86). Catalysed by ketol-acid reductoisomerase: ilvC (Psuf_048010).
  (R)-2,3-Dihydroxy-3-methylbutanoate => 3-Methyl-2-oxobutanoic acid. (R)-2,3-Dihydroxy-3-methylbutanoate <=> 3-Methyl-2-oxobutanoic acid + H2O (R04441, EC 4.2.1.9). Catalysed by dihydroxy-acid dehydratase: ilvD (Psuf_047970).
  5,6-Dihydrouracil => 3-Ureidopropionate. 5,6-Dihydrouracil + H2O <=> 3-Ureidopropionate (R02269, EC 3.5.2.2). Catalysed by dihydropyrimidinase: hydA (Psuf_077360), Psuf_015290.
  3-Ureidopropionate => beta-Alanine. 3-Ureidopropionate + H2O <=> beta-Alanine + CO2 + Ammonia (R00905, EC 3.5.1.6). Catalysed by beta-ureidopropionase / N-carbamoyl-L-amino-acid hydrolase: Psuf_022370.
  Pantetheine => Pantetheine 4'-phosphate. ATP + Pantetheine <=> ADP + Pantetheine 4'-phosphate (R02971, EC 2.7.1.33). Catalysed by type III pantothenate kinase: coaX.
  N-((R)-Pantothenoyl)-L-cysteine => (R)-4'-Phosphopantothenoyl-L-cysteine. ATP + N-((R)-Pantothenoyl)-L-cysteine <=> ADP + (R)-4'-Phosphopantothenoyl-L-cysteine (R04391, EC 2.7.1.33). Catalysed by type III pantothenate kinase: coaX.

## Modules complete in this genome
  Valine/isoleucine biosynthesis, pyruvate => valine / 2-oxobutanoate => isoleucine (M00019)
  Coenzyme A biosynthesis, pantothenate => CoA (M00120)
